Organism: Ketogulonicigenium robustum. Proteins placed by automatic annotation (unreviewed entries).

Sub-pathway: L-glutamate from L-proline
Step 2 of 2: L-glutamate gamma-semialdehyde dehydrogenase (EC 1.2.1.88); proline dehydrogenase (EC 1.5.5.2). Genes: putA (BVG79_01805, A0A1W6P123)
  L-glutamate 5-semialdehyde + NAD(+) + H2O = L-glutamate + NADH + 2 H(+) [RHEA:30235]
  L-proline + a quinone = (S)-1-pyrroline-5-carboxylate + a quinol + H(+) [RHEA:23784]

Pathway: L-proline degradation into L-glutamate (amino-acid degradation) in Ketogulonicigenium robustum.
